# Inositol phosphate metabolism - Hippocampus comes (tiger tail seahorse)
KEGG pathway hcq00562
Organism: Hippocampus comes (tiger tail seahorse) (Eukaryotes > Animals > Fishes > other Teleostei)
Genes are placed on KEGG's reference pathway by orthology. The organism may not use every step.
Class: Metabolism > Carbohydrate metabolism

Inositol phosphate metabolism, PI=> PIP2 => Ins(1,4,5)P3 => Ins(1,3,4,5)P4 (module M00130, complete in this genome):
1) 1-Phosphatidyl-D-myo-inositol => 1-Phosphatidyl-1D-myo-inositol 4-phosphate. ATP + 1-Phosphatidyl-D-myo-inositol <=> ADP + 1-Phosphatidyl-1D-myo-inositol 4-phosphate (R03361, EC 2.7.1.67). Catalysed by phosphatidylinositol 4-kinase A: pi4kaa (109507158); phosphatidylinositol 4-kinase type 2: pi4k2b (109527374), pi4k2a (109527379); phosphatidylinositol 4-kinase B: pi4kb (109512132).
2) 1-Phosphatidyl-1D-myo-inositol 4-phosphate => 1-Phosphatidyl-D-myo-inositol 4,5-bisphosphate. ATP + 1-Phosphatidyl-1D-myo-inositol 4-phosphate <=> ADP + 1-Phosphatidyl-D-myo-inositol 4,5-bisphosphate (R03469, EC 2.7.1.68). Catalysed by 1-phosphatidylinositol-4-phosphate 5-kinase: 109527095, 109529005; phosphatidylinositol-4-phosphate 5-kinase-like protein 1: pip5kl1 (109529114).
3) 1-Phosphatidyl-D-myo-inositol 4,5-bisphosphate => D-myo-Inositol 1,4,5-trisphosphate. 1-Phosphatidyl-D-myo-inositol 4,5-bisphosphate + H2O <=> D-myo-Inositol 1,4,5-trisphosphate + 1,2-Diacyl-sn-glycerol (R03435, EC 3.1.4.11). Catalysed by phosphatidylinositol phospholipase C, gamma-1: plcg1 (109514977), 109524567; phosphatidylinositol phospholipase C, delta: plcd4 (109517558), 109529280; phosphatidylinositol phospholipase C, beta: plcb4b (109507221); phosphatidylinositol phospholipase C, gamma-2: plcg2 (109513068); phosphatidylinositol phospholipase C, epsilon: plce1 (109523888); phosphatidylinositol phospholipase C, zeta: 109507629; phosphatidylinositol phospholipase C, eta: plch1 (109518500), plch2a (109528468), plch2b (109529173).
4) D-myo-Inositol 1,4,5-trisphosphate => 1D-myo-Inositol 1,3,4,5-tetrakisphosphate. ATP + D-myo-Inositol 1,4,5-trisphosphate <=> ADP + 1D-myo-Inositol 1,3,4,5-tetrakisphosphate (R03433, EC 2.7.1.127). Catalysed by 1D-myo-inositol-triphosphate 3-kinase: itpka (109526164).

Inositol phosphate metabolism, Ins(1,3,4,5)P4 => Ins(1,3,4)P3 => myo-inositol (module M00131, complete in this genome):
1) 1D-myo-Inositol 1,3,4,5-tetrakisphosphate => 1D-myo-Inositol 1,3,4-trisphosphate. 1D-myo-Inositol 1,3,4,5-tetrakisphosphate + H2O <=> 1D-myo-Inositol 1,3,4-trisphosphate + Orthophosphate (R03430, EC 3.1.3.56). Catalysed by inositol polyphosphate 5-phosphatase INPP5A: inpp5a (109523122), inpp5l (109525000).
2) 1D-myo-Inositol 1,3,4-trisphosphate => D-myo-Inositol 3,4-bisphosphate. 1D-myo-Inositol 1,3,4-trisphosphate + H2O <=> D-myo-Inositol 3,4-bisphosphate + Orthophosphate (R03427, EC 3.1.3.57). Catalysed by inositol polyphosphate 1-phosphatase: inpp1 (109522370).
3) D-myo-Inositol 3,4-bisphosphate => 1D-myo-Inositol 3-phosphate. D-myo-Inositol 3,4-bisphosphate + H2O <=> 1D-myo-Inositol 3-phosphate + Orthophosphate (R04372, EC 3.1.3.66). Catalysed by inositol polyphosphate-4-phosphatase: inpp4b (109511130), 109528509, inpp4aa (109530600).
4) 1D-myo-Inositol 3-phosphate => myo-Inositol. 1D-myo-Inositol 3-phosphate + H2O <=> myo-Inositol + Orthophosphate (R01187, EC 3.1.3.25). Catalysed by myo-inositol-1(or 4)-monophosphatase: 109518879.

Inositol phosphate metabolism, Ins(1,3,4)P3 => phytate (module M00132, complete in this genome):
1) 1D-myo-Inositol 1,3,4-trisphosphate => 1D-myo-Inositol 1,3,4,6-tetrakisphosphate. ATP + 1D-myo-Inositol 1,3,4-trisphosphate <=> ADP + 1D-myo-Inositol 1,3,4,6-tetrakisphosphate (R03429, EC 2.7.1.159). Catalysed by inositol-1,3,4-trisphosphate 5/6-kinase / inositol-tetrakisphosphate 1-kinase: 109510866, itpk1b (109516026).
2) 1D-myo-Inositol 1,3,4,6-tetrakisphosphate => 1D-myo-Inositol 1,3,4,5,6-pentakisphosphate. ATP + 1D-myo-Inositol 1,3,4,6-tetrakisphosphate <=> ADP + 1D-myo-Inositol 1,3,4,5,6-pentakisphosphate (R03478, EC 2.7.1.140). Catalysed by inositol-polyphosphate multikinase: ipmkb (109529284).
3) 1D-myo-Inositol 1,3,4,5,6-pentakisphosphate => Phytic acid. Phytic acid + ADP <=> 1D-myo-Inositol 1,3,4,5,6-pentakisphosphate + ATP (R05202, EC 2.7.1.158). Catalysed by inositol-pentakisphosphate 2-kinase: ippk (109510281).

Further reactions:
1-Phosphatidyl-D-myo-inositol => Inositol 1-phosphate. 1-Phosphatidyl-D-myo-inositol + H2O <=> Inositol 1-phosphate + 1,2-Diacyl-sn-glycerol (R03332, EC 3.1.4.11, 4.6.1.13). Catalysed by phosphatidylinositol phospholipase C, gamma-1: plcg1, 109524567; 1-phosphatidylinositol phosphodiesterase: 109511995; phosphatidylinositol phospholipase C, delta: plcd4, 109529280; phosphatidylinositol phospholipase C, beta: plcb4b; phosphatidylinositol phospholipase C, gamma-2: plcg2; phosphatidylinositol phospholipase C, epsilon: plce1; phosphatidylinositol phospholipase C, zeta: 109507629; phosphatidylinositol phospholipase C, eta: plch1, plch2a, plch2b.
Inositol 1-phosphate => myo-Inositol. Inositol 1-phosphate + H2O <=> myo-Inositol + Orthophosphate (R01185, EC 3.1.3.25). Catalysed by myo-inositol-1(or 4)-monophosphatase: 109518879.
3-Oxopropanoate => Acetyl-CoA. 3-Oxopropanoate + CoA + NAD+ <=> Acetyl-CoA + CO2 + NADH + H+ (R00705, EC 1.2.1.18, 1.2.1.27). Catalysed by malonate-semialdehyde dehydrogenase (acetylating) / methylmalonate-semialdehyde dehydrogenase: aldh6a1 (109513191), 109523183.
3-Oxopropanoate => Acetyl-CoA. 3-Oxopropanoate + CoA + NADP+ <=> Acetyl-CoA + CO2 + NADPH + H+ (R00706, EC 1.2.1.18). Catalysed by malonate-semialdehyde dehydrogenase (acetylating) / methylmalonate-semialdehyde dehydrogenase: aldh6a1, 109523183.
Glycerone phosphate => D-Glyceraldehyde 3-phosphate. D-Glyceraldehyde 3-phosphate <=> Glycerone phosphate (R01015, EC 5.3.1.1). Catalysed by triosephosphate isomerase (TIM): tpi1b (109515415).
myo-Inositol => D-Glucuronate. myo-Inositol + Oxygen <=> D-Glucuronate + H2O (R01184, EC 1.13.99.1). Catalysed by inositol oxygenase: miox (109530989).
myo-Inositol => 1-Phosphatidyl-D-myo-inositol. CDP-diacylglycerol + myo-Inositol <=> CMP + 1-Phosphatidyl-D-myo-inositol (R01802, EC 2.7.8.11). Catalysed by CDP-diacylglycerol--inositol 3-phosphatidyltransferase: cdipt (109513796).
1-Phosphatidyl-D-myo-inositol => 1-Phosphatidyl-1D-myo-inositol 3-phosphate. ATP + 1-Phosphatidyl-D-myo-inositol <=> ADP + 1-Phosphatidyl-1D-myo-inositol 3-phosphate (R03362, EC 2.7.1.137, 2.7.1.154). Catalysed by phosphatidylinositol 3-kinase: pik3c3 (109508399); phosphatidylinositol-4-phosphate 3-kinase: pik3c2g (109507628), pik3c2b (109522463), pik3c2a (109530836).
1-Phosphatidyl-1D-myo-inositol 3-phosphate => 1-Phosphatidyl-D-myo-inositol. 1-Phosphatidyl-1D-myo-inositol 3-phosphate + H2O <=> 1-Phosphatidyl-D-myo-inositol + Orthophosphate (R03363, EC 3.1.3.64, 3.1.3.67). Catalysed by myotubularin: mtm1 (109516569); phosphatidylinositol-3,4,5-trisphosphate 3-phosphatase and dual-specificity protein phosphatase PTEN: ptenb (109526518), 109528785.
Phosphatidylinositol-3,4,5-trisphosphate => 1-Phosphatidyl-D-myo-inositol 4,5-bisphosphate. Phosphatidylinositol-3,4,5-trisphosphate + H2O <=> 1-Phosphatidyl-D-myo-inositol 4,5-bisphosphate + Orthophosphate (R04513, EC 3.1.3.67). Catalysed by phosphatidylinositol-3,4,5-trisphosphate 3-phosphatase and dual-specificity protein phosphatase PTEN: ptenb, 109528785.
1-Phosphatidyl-D-myo-inositol 4,5-bisphosphate => 1-Phosphatidyl-1D-myo-inositol 4-phosphate. 1-Phosphatidyl-D-myo-inositol 4,5-bisphosphate + H2O <=> 1-Phosphatidyl-1D-myo-inositol 4-phosphate + Orthophosphate (R04404, EC 3.1.3.36). Catalysed by inositol polyphosphate 5-phosphatase INPP5B/F: inpp5b (109513101), ocrl (109515772); inositol polyphosphate 5-phosphatase INPP5E: inpp5e (109525194); synaptojanin: synj1 (109516745).
1-Phosphatidyl-1D-myo-inositol 4-phosphate => 1-Phosphatidyl-1D-myo-inositol 3,4-bisphosphate. ATP + 1-Phosphatidyl-1D-myo-inositol 4-phosphate <=> ADP + 1-Phosphatidyl-1D-myo-inositol 3,4-bisphosphate (R05795, EC 2.7.1.154). Catalysed by phosphatidylinositol-4-phosphate 3-kinase: pik3c2g, pik3c2b, pik3c2a.
1-Phosphatidyl-1D-myo-inositol 3,4-bisphosphate => 1-Phosphatidyl-1D-myo-inositol 3-phosphate. 1-Phosphatidyl-1D-myo-inositol 3,4-bisphosphate + H2O <=> 1-Phosphatidyl-1D-myo-inositol 3-phosphate + Orthophosphate (R07299, EC 3.1.3.66). Catalysed by inositol polyphosphate-4-phosphatase: inpp4b, 109528509, inpp4aa.
1-Phosphatidyl-1D-myo-inositol 3-phosphate => 1-Phosphatidyl-1D-myo-inositol 3,5-bisphosphate. ATP + 1-Phosphatidyl-1D-myo-inositol 3-phosphate <=> ADP + 1-Phosphatidyl-1D-myo-inositol 3,5-bisphosphate (R05802, EC 2.7.1.150). Catalysed by 1-phosphatidylinositol-3-phosphate 5-kinase: pikfyve (109520001).
1-Phosphatidyl-1D-myo-inositol 3,5-bisphosphate => 1-Phosphatidyl-1D-myo-inositol 5-phosphate. 1-Phosphatidyl-1D-myo-inositol 3,5-bisphosphate + H2O <=> 1-Phosphatidyl-1D-myo-inositol 5-phosphate + Orthophosphate (R10928, EC 3.1.3.95). Catalysed by myotubularin: mtm1; myotubularin-related protein 1/2: mtmr2 (109512498), mtmr1a (109516567); myotubularin-related protein 3/4: mtmr3 (109524985), mtmr4 (109531082); myotubularin-related protein 6/7/8: mtmr6 (109515563), mtmr7b (109521686), mtmr7a (109524488); myotubularin-related protein 14: mtmr14 (109514829).
1-Phosphatidyl-1D-myo-inositol 5-phosphate => 1-Phosphatidyl-D-myo-inositol 4,5-bisphosphate. ATP + 1-Phosphatidyl-1D-myo-inositol 5-phosphate <=> ADP + 1-Phosphatidyl-D-myo-inositol 4,5-bisphosphate (R05803, EC 2.7.1.149). Catalysed by 1-phosphatidylinositol-5-phosphate 4-kinase: pip4k2aa (109515558), pip4k2b (109521756), 109522364, 109523146.
1-Phosphatidyl-D-myo-inositol 4,5-bisphosphate => Phosphatidylinositol-3,4,5-trisphosphate. ATP + 1-Phosphatidyl-D-myo-inositol 4,5-bisphosphate <=> ADP + Phosphatidylinositol-3,4,5-trisphosphate (R04545, EC 2.7.1.153). Catalysed by phosphatidylinositol-4,5-bisphosphate 3-kinase catalytic subunit alpha/beta/delta: pik3cb (109510845), 109513228, 109520494, 109525170, pik3cd (109526623); phosphatidylinositol-4,5-bisphosphate 3-kinase catalytic subunit gamma: 109513761, pik3cg (109528849).
Phosphatidylinositol-3,4,5-trisphosphate => 1-Phosphatidyl-1D-myo-inositol 3,4-bisphosphate. Phosphatidylinositol-3,4,5-trisphosphate + H2O <=> 1-Phosphatidyl-1D-myo-inositol 3,4-bisphosphate + Orthophosphate (R09827, EC 3.1.3.36, 3.1.3.86). Catalysed by inositol polyphosphate 5-phosphatase INPP5B/F: inpp5b, ocrl; phosphatidylinositol-3,4,5-trisphosphate 5-phosphatase 1: inpp5d (109532322); phosphatidylinositol-3,4,5-trisphosphate 5-phosphatase 2: inppl1b (109516555), inppl1a (109525465); inositol polyphosphate 5-phosphatase INPP5E: inpp5e; synaptojanin: synj1.
1-Phosphatidyl-1D-myo-inositol 3,5-bisphosphate => 1-Phosphatidyl-1D-myo-inositol 3-phosphate. 1-Phosphatidyl-1D-myo-inositol 3,5-bisphosphate + H2O <=> 1-Phosphatidyl-1D-myo-inositol 3-phosphate + Orthophosphate (R12124, EC 3.1.3.-). Catalysed by phosphatidylinositol 3,5-bisphosphate 5-phosphatase: fig4a (109518130).
1-Phosphatidyl-1D-myo-inositol 4-phosphate => 1-Phosphatidyl-D-myo-inositol. 1-Phosphatidyl-1D-myo-inositol 4-phosphate + H2O <=> 1-Phosphatidyl-D-myo-inositol + Orthophosphate (R11680, EC 3.1.3.-). Catalysed by phosphatidylinositol 4-phosphatase: inpp5f (109523147).
D-myo-Inositol 1,4,5-trisphosphate => 1D-myo-Inositol 1,4-bisphosphate. D-myo-Inositol 1,4,5-trisphosphate + H2O <=> 1D-myo-Inositol 1,4-bisphosphate + Orthophosphate (R03394, EC 3.1.3.56). Catalysed by inositol polyphosphate 5-phosphatase INPP5A: inpp5a, inpp5l.
1D-myo-Inositol 1,4-bisphosphate => myo-Inositol 4-phosphate. 1D-myo-Inositol 1,4-bisphosphate + H2O <=> myo-Inositol 4-phosphate + Orthophosphate (R03393, EC 3.1.3.57). Catalysed by inositol polyphosphate 1-phosphatase: inpp1.
myo-Inositol 4-phosphate => myo-Inositol. myo-Inositol 4-phosphate + H2O <=> myo-Inositol + Orthophosphate (R01186, EC 3.1.3.25). Catalysed by myo-inositol-1(or 4)-monophosphatase: 109518879.
D-myo-Inositol 1,4,5-trisphosphate => 1D-myo-Inositol 1,4,5,6-tetrakisphosphate. ATP + D-myo-Inositol 1,4,5-trisphosphate <=> ADP + 1D-myo-Inositol 1,4,5,6-tetrakisphosphate (R05800, EC 2.7.1.151). Catalysed by inositol-polyphosphate multikinase: ipmkb.
1D-myo-Inositol 1,4,5,6-tetrakisphosphate => 1D-myo-Inositol 1,3,4,5,6-pentakisphosphate. ATP + 1D-myo-Inositol 1,4,5,6-tetrakisphosphate <=> ADP + 1D-myo-Inositol 1,3,4,5,6-pentakisphosphate (R05801, EC 2.7.1.151). Catalysed by inositol-polyphosphate multikinase: ipmkb.
1D-myo-Inositol 1,3,4,5-tetrakisphosphate => D-myo-Inositol 1,4,5-trisphosphate. 1D-myo-Inositol 1,3,4,5-tetrakisphosphate + H2O <=> D-myo-Inositol 1,4,5-trisphosphate + Orthophosphate (R03434, EC 3.1.3.62). Catalysed by multiple inositol-polyphosphate phosphatase / 2,3-bisphosphoglycerate 3-phosphatase: minpp1b (109526516), 109528786.
1D-myo-Inositol 1,3,4-trisphosphate => 1D-myo-Inositol 1,3,4,5-tetrakisphosphate. ATP + 1D-myo-Inositol 1,3,4-trisphosphate <=> ADP + 1D-myo-Inositol 1,3,4,5-tetrakisphosphate (R03428, EC 2.7.1.159). Catalysed by inositol-1,3,4-trisphosphate 5/6-kinase / inositol-tetrakisphosphate 1-kinase: 109510866, itpk1b.
Phytic acid => 1-Diphosinositol pentakisphosphate. ATP + Phytic acid <=> ADP + 1-Diphosinositol pentakisphosphate (R05799, EC 2.7.4.24). Catalysed by inositol-hexakisphosphate/diphosphoinositol-pentakisphosphate 1-kinase: ppip5k1a (109514352), ppip5k1b (109518231).
1-Diphosinositol pentakisphosphate => 1D-myo-Inositol 1,5-bis(diphosphate) 2,3,4,6-tetrakisphosphate. ATP + 1-Diphosinositol pentakisphosphate <=> ADP + 1D-myo-Inositol 1,5-bis(diphosphate) 2,3,4,6-tetrakisphosphate (R10548, EC 2.7.4.21). Catalysed by inositol-hexakisphosphate 5-kinase: ip6k1 (109510323), ip6k2b (109522583).
Phytic acid => 5-PP-InsP5. ATP + Phytic acid <=> ADP + 5-PP-InsP5 (R09087, EC 2.7.4.21). Catalysed by inositol-hexakisphosphate 5-kinase: ip6k1, ip6k2b.
5-PP-InsP5 => 1D-myo-Inositol 1,5-bis(diphosphate) 2,3,4,6-tetrakisphosphate. ATP + 5-PP-InsP5 <=> ADP + 1D-myo-Inositol 1,5-bis(diphosphate) 2,3,4,6-tetrakisphosphate (R08964, EC 2.7.4.24). Catalysed by inositol-hexakisphosphate/diphosphoinositol-pentakisphosphate 1-kinase: ppip5k1a, ppip5k1b.
D-myo-Inositol 1,3-bisphosphate => Inositol 1-phosphate. D-myo-Inositol 1,3-bisphosphate + H2O <=> Inositol 1-phosphate + Orthophosphate (R03330, EC 3.1.3.64). Catalysed by myotubularin: mtm1.
1D-myo-Inositol 3,4,5,6-tetrakisphosphate <=> 1D-myo-Inositol 1,3,4,5,6-pentakisphosphate. ATP + 1D-myo-Inositol 3,4,5,6-tetrakisphosphate <=> ADP + 1D-myo-Inositol 1,3,4,5,6-pentakisphosphate (R03479, EC 2.7.1.134). Catalysed by inositol-1,3,4-trisphosphate 5/6-kinase / inositol-tetrakisphosphate 1-kinase: 109510866, itpk1b.
D-Glucose 6-phosphate <=> 1D-myo-Inositol 3-phosphate (R07324, EC 5.5.1.4). Catalysed by myo-inositol-1-phosphate synthase: isyna1 (109517398).

Modules complete in this genome:
Inositol phosphate metabolism, PI=> PIP2 => Ins(1,4,5)P3 => Ins(1,3,4,5)P4 (M00130)
Inositol phosphate metabolism, Ins(1,3,4,5)P4 => Ins(1,3,4)P3 => myo-inositol (M00131)
Inositol phosphate metabolism, Ins(1,3,4)P3 => phytate (M00132)
